Protoporphyrin-IX biosynthesis in Desulfosalsimonas propionicica

Class: Porphyrin-containing compound metabolism. Proteins placed by automatic annotation (unreviewed entries).

Sub-pathway: 5-aminolevulinate from L-glutamyl-tRNA(Glu)
Step 1 of 2: glutamyl-tRNA reductase (EC 1.2.1.70). Genes: hemA (HNR65_000266, A0A7W0C690)
  (S)-4-amino-5-oxopentanoate + tRNA(Glu) + NADP(+) = L-glutamyl-tRNA(Glu) + NADPH + H(+) [RHEA:12344]
Step 2 of 2: glutamate-1-semialdehyde 2,1-aminomutase (EC 5.4.3.8). Genes: hemL (HNR65_002178, A0A7W0CA23)
  (S)-4-amino-5-oxopentanoate = 5-aminolevulinate [RHEA:14265]

Sub-pathway: coproporphyrinogen-III from 5-aminolevulinate
Step 1 of 4: porphobilinogen synthase (EC 4.2.1.24). Genes: HNR65_000899 (A0A7W0HK06)
  2 5-aminolevulinate = porphobilinogen + 2 H2O + H(+) [RHEA:24064]
Step 2 of 4: hydroxymethylbilane synthase (EC 2.5.1.61). Genes: hemC (HNR65_000449, A0A7W0HJG2)
  4 porphobilinogen + H2O = hydroxymethylbilane + 4 NH4(+) [RHEA:13185]
